# Oxidative phosphorylation - Duganella zoogloeoides
KEGG pathway dzo00190
Organism: Duganella zoogloeoides (Prokaryotes > Bacteria > Betaproteobacteria > Duganella)
The steps and any description are KEGG's general ones. This genome's genes are matched to them by orthology.
Class: Metabolism > Energy metabolism

Reactions
  Succinate + Quinone => Fumarate + Hydroquinone. Quinone + Succinate <=> Hydroquinone + Fumarate (R02164, EC 1.3.5.1). Catalysed by succinate dehydrogenase flavoprotein subunit: sdhA (SR858_18580); succinate dehydrogenase iron-sulfur subunit: SR858_18575; succinate dehydrogenase cytochrome b subunit: sdhC (SR858_18590); succinate dehydrogenase membrane anchor subunit: sdhD (SR858_18585).
  Ubiquinone + NADH + H+ => Ubiquinol + NAD+. Ubiquinone + NADH + H+ + 4 H+ <=> Ubiquinol + NAD+ + 4 H+ (R11945, EC 7.1.1.2). Catalysed by NADH-quinone oxidoreductase subunit A: SR858_17770; NADH-quinone oxidoreductase subunit B: SR858_17765; NADH-quinone oxidoreductase subunit C: SR858_17760; NADH-quinone oxidoreductase subunit D: SR858_17755; NADH-quinone oxidoreductase subunit E: nuoE (SR858_17750); NADH-quinone oxidoreductase subunit F: nuoF (SR858_17745); NADH-quinone oxidoreductase subunit G: nuoG (SR858_17740); NADH-quinone oxidoreductase subunit H: nuoH (SR858_17735); NADH-quinone oxidoreductase subunit I: nuoI (SR858_17730); NADH-quinone oxidoreductase subunit J: SR858_17725; NADH-quinone oxidoreductase subunit K: nuoK (SR858_17720); NADH-quinone oxidoreductase subunit L: nuoL (SR858_17715); NADH-quinone oxidoreductase subunit M: SR858_17710; NADH-quinone oxidoreductase subunit N: nuoN (SR858_17705).

Other genes on the map
  SR858_15615: FAD-dependent oxidoreductase [K03885; EC 1.6.5.9]
  petA (SR858_25075): ubiquinol-cytochrome c reductase iron-sulfur subunit [K00411; EC 7.1.1.8]
  SR858_25080: cytochrome bc complex cytochrome b subunit [K00412]
  SR858_25085: cytochrome c1 [K00413]
  cyoE (SR858_22040): heme o synthase [K02257; EC 2.5.1.141]
  cyoD (SR858_12165): cytochrome o ubiquinol oxidase subunit IV [K02300]
  SR858_22065: cytochrome c oxidase subunit 3 [K02276; EC 7.1.1.9]
  ctaD (SR858_22085): cytochrome c oxidase subunit I [K02274; EC 7.1.1.9]
  SR858_14475: cbb3-type cytochrome c oxidase subunit I [K15408; EC 7.1.1.9]
  SR858_14480: cytochrome c oxidase subunit II [K02275; EC 7.1.1.9]
  coxB (SR858_22090): cytochrome c oxidase subunit II [K02275; EC 7.1.1.9]
  SR858_22075: cytochrome c oxidase assembly protein [K02258]
  SR858_22045: COX15/CtaA family protein [K02259; EC 1.17.99.9]
  ccoN (SR858_26465): cytochrome-c oxidase, cbb3-type subunit I [K00404; EC 7.1.1.9]
  ccoO (SR858_26460): cytochrome-c oxidase, cbb3-type subunit II [K00405]
  SR858_26455: cbb3-type cytochrome c oxidase subunit 3 [K00407]
  ccoP (SR858_26450): cytochrome-c oxidase, cbb3-type subunit III [K00406]
  cyoC (SR858_12160): cytochrome o ubiquinol oxidase subunit III [K02299]
  cyoB (SR858_12155): cytochrome o ubiquinol oxidase subunit I [K02298; EC 7.1.1.3]
  cyoA (SR858_12150): ubiquinol oxidase subunit II [K02297; EC 7.1.1.3]
  SR858_15805: cytochrome ubiquinol oxidase subunit I [K00425; EC 7.1.1.7]
  SR858_16130: cytochrome ubiquinol oxidase subunit I [K00425; EC 7.1.1.7]
  cydB (SR858_15810): cytochrome d ubiquinol oxidase subunit II [K00426; EC 7.1.1.7]
  cydB (SR858_16125): cytochrome d ubiquinol oxidase subunit II [K00426; EC 7.1.1.7]
  cydX (SR858_16120): cytochrome bd-I oxidase subunit CydX [K00424; EC 7.1.1.7]
  SR858_04320: c-type cytochrome [K08738]
  SR858_16380: c-type cytochrome [K08738]
  SR858_18825: c-type cytochrome [K08738]
  SR858_21555: c-type cytochrome [K08738]
  atpA (SR858_26120): F0F1 ATP synthase subunit alpha [K02111; EC 7.1.2.2, 7.2.2.1]
  atpD (SR858_26110): F0F1 ATP synthase subunit beta [K02112; EC 7.1.2.2, 7.2.2.1]
  atpG (SR858_26115): F0F1 ATP synthase subunit gamma [K02115]
  SR858_26125: F0F1 ATP synthase subunit delta [K02113]
  SR858_26105: F0F1 ATP synthase subunit epsilon [K02114]
  atpB (SR858_26140): F0F1 ATP synthase subunit A [K02108]
  SR858_26130: F0F1 ATP synthase subunit B [K02109]
  atpE (SR858_26135): F0F1 ATP synthase subunit C [K02110]
  ppa (SR858_06965): inorganic diphosphatase [K01507; EC 3.6.1.1]
  ppk1 (SR858_07465): polyphosphate kinase 1 [K00937; EC 2.7.4.1]
  ppk2 (SR858_12140): polyphosphate kinase 2 [K22468; EC 2.7.4.34]

Modules complete in this genome
  Cytochrome c oxidase, cbb3-type (M00156)
  Cytochrome bd ubiquinol oxidase (M00153)
  NADH:quinone oxidoreductase, prokaryotes (M00144)
  Succinate dehydrogenase, prokaryotes (M00149)
  Cytochrome bc1 complex respiratory unit (M00151)
  Cytochrome c oxidase, prokaryotes (M00155)
  Cytochrome o ubiquinol oxidase (M00417)
  F-type ATPase, prokaryotes and chloroplasts (M00157)
